Alpha-ribazole biosynthesis in Paenibacillus dendrobii

Class: Nucleoside biosynthesis. Proteins placed by automatic annotation (unreviewed entries).

Sub-pathway: alpha-ribazole from 5,6-dimethylbenzimidazole
Step 1 of 2: nicotinate-nucleotide--dimethylbenzimidazole phosphoribosyltransferase (EC 2.4.2.21). Genes: cobT (GRF59_12050, A0A7X3LGR7)
  5,6-dimethylbenzimidazole + nicotinate beta-D-ribonucleotide = alpha-ribazole 5'-phosphate + nicotinate + H(+) [RHEA:11196]
